Organism: Glycine max
Source: MapMan bin assignment (MapMan store resource 533)

Genes assigned to this bin (2):
- LOC778121 (lethal leaf spot 1-like protein)
- LOC100812162 (pheophorbide a oxygenase, chloroplastic)

MapMan bin: Coenzyme metabolism > chlorophyll metabolism > chlorophyll catabolism > PAO-phyllobilin pathway > pheophorbide a oxygenase (PAO)
Identifier: 7.13.2.5.3
Parent bin: Coenzyme metabolism > chlorophyll metabolism > chlorophyll catabolism > PAO-phyllobilin pathway
